LPS O-antigen biosynthesis in Shewanella benthica KT99

Class: Bacterial outer membrane biogenesis. Proteins placed by automatic annotation (unreviewed entries).

Member: dTDP-4-dehydrorhamnose reductase (EC 1.1.1.133). Genes: KT99_03132 (A9CYF9)
  dTDP-beta-L-rhamnose + NADP(+) = dTDP-4-dehydro-beta-L-rhamnose + NADPH + H(+) [RHEA:21796]
Member: UDP-N-acetylglucosamine--undecaprenyl-phosphate N-acetylglucosaminephosphotransferase (EC 2.7.8.33). Genes: wecA (KT99_15380, A9D4F5)
  di-trans,octa-cis-undecaprenyl phosphate + UDP-N-acetyl-alpha-D-glucosamine = N-acetyl-alpha-D-glucosaminyl-di-trans,octa-cis-undecaprenyl diphosphate + UMP [RHEA:28090]
